Organism: Corallococcus exercitus. Proteins placed by automatic annotation (unreviewed entries).

Sub-pathway: acetoacetate and fumarate from L-phenylalanine
Step 4 of 6: homogentisate 1,2-dioxygenase (EC 1.13.11.5). Genes: hmgA (HMI49_07610, A0A3A8I4X8)
  homogentisate + O2 = 4-maleylacetoacetate + H(+) [RHEA:15449]

Pathway: L-phenylalanine degradation (amino-acid degradation) in Corallococcus exercitus.
